(R)-pantothenate biosynthesis in Bacillus cereus ATCC 14579

Class: Cofactor biosynthesis. Proteins placed by automatic annotation (unreviewed entries).

Sub-pathway: (R)-pantoate from 3-methyl-2-oxobutanoate
Step 2 of 2: 2-dehydropantoate 2-reductase (EC 1.1.1.169). Genes: BC_3920 (Q819P7), BC_1806 (Q81F01)
  (R)-pantoate + NADP(+) = 2-dehydropantoate + NADPH + H(+) [RHEA:16233]
